Cutibacterium granulosum TP-CG7

Carbohydrate-active enzymes of this genome, by CAZy family (locus or protein name [GenBank protein]).
Taxonomy ID: 33011
Lineage: cellular organisms; Bacteria; Bacillati; Actinomycetota; Actinomycetes; Propionibacteriales; Propionibacteriaceae; Cutibacterium
Glycoside Hydrolases (GH) in 15 proteins; GlycosylTransferases (GT) in 22 proteins; Carbohydrate Esterases (CE) in 3 proteins; Carbohydrate-Binding Modules (CBM) in 4 proteins

GH13
  TPCG7_02700 [BDQ39621.1]
  TPCG7_08860 [BDQ40237.1]
  TPCG7_08840 (Glge2) [BDQ40235.1]
  TPCG7_11180 (MalZ) [BDQ40469.1]
GH23
  TPCG7_p230 [BDQ41193.1]
  TPCG7_16820 [BDQ41033.1]
GH32
  TPCG7_15810 (CscA) (fragment) [BDQ40932.1]
GH36
  TPCG7_02150 (GalA) [BDQ39566.1]
GH65
  TPCG7_08900 [BDQ40241.1]
GH76
  TPCG7_17210 [BDQ41072.1]
GH77
  TPCG7_11750 (MalQ) [BDQ40526.1]
GH184
  TPCG7_04670 [BDQ39818.1]
GT2
  TPCG7_11870 (ExoA) [BDQ40538.1]
  TPCG7_08040 [BDQ40155.1]
GT4
  TPCG7_04410 [BDQ39792.1]
  TPCG7_04960 [BDQ39847.1]
  TPCG7_00810 [BDQ39432.1]
  TPCG7_13700 [BDQ40721.1]
  TPCG7_13420 [BDQ40693.1]
  TPCG7_00940 [BDQ39445.1]
  TPCG7_04400 [BDQ39791.1]
  TPCG7_01900 [BDQ39541.1]
  TPCG7_04720 [BDQ39823.1]
  TPCG7_07710 (PimA) [BDQ40122.1]
GT4+GT4
  TPCG7_00970 [BDQ39448.1]
GT20
  TPCG7_06540 [BDQ40005.1]
GT28
  TPCG7_12580 (MurG) [BDQ40609.1]
GT35
  TPCG7_16980 [BDQ41049.1]
GT39
  TPCG7_03680 [BDQ39719.1]
GT51
  TPCG7_16100 [BDQ40961.1]
  TPCG7_00770 [BDQ39428.1]
GT87
  TPCG7_02640 [BDQ39615.1]
GT119
  TPCG7_12590 [BDQ40610.1]
  TPCG7_01440 [BDQ39495.1]
CE4
  TPCG7_01670 [BDQ39518.1]
  TPCG7_02600 [BDQ39611.1]
CE9
  TPCG7_03510 (NagA) [BDQ39702.1]
CBM48+GH13
  TPCG7_09480 (Glgb_2) [BDQ40299.1]
  TPCG7_08880 (Glgb_1) [BDQ40239.1]
  TPCG7_08830 [BDQ40234.1]
CBM50+CBM50
  TPCG7_00270 [BDQ39378.1]